KBase model GCF_000195085.1: Lysine biosynthesis
Organism: Candidatus Pelagibacter sp. IMCC9063
8 reactions and 5 genes.
The model file names no subsystems; reactions are grouped by the subsystem or pathway that their identifiers have in BiGG, VMH, KEGG or MetaCyc, so a group may be only a fragment of its pathway.

1. rxn03012 (rxn03012_c0), EC 3.5.99.-
   L-2-Amino-6-oxopimelate → H2O + H+ + tetrahydrodipicolinate  (cytosol)

2. Succinyl-CoA:2,3,4,5-tetrahydropyridine-2,6-dicarboxylate N-succinyltransferase (rxn03031_c0), EC 2.3.1.117
   CoA + N-Succinyl-L-2-amino-6-oxopimelate → H2O + Succinyl-CoA + tetrahydrodipicolinate  (cytosol)
   Genes: SAR11G3_RS02530

3. N-Succinyl-LL-2,6-diaminoheptanedioate amidohydrolase (rxn01973_c0), EC 3.5.1.18
   H2O + N-Succinyl-L-2,6-diaminopimelate ⇌ Succinate + LL-2,6-Diaminopimelate  (cytosol)
   Genes: SAR11G3_RS02525

4. LL-2,6-Diaminoheptanedioate 2-epimerase (rxn01974_c0), EC 5.1.1.7
   LL-2,6-Diaminopimelate ⇌ meso-2,6-Diaminopimelate  (cytosol)
   Genes: SAR11G3_RS02150

5. UDP-N-acetylmuramoyl-L-alanyl-D-glutamate:(L)-meso-2,6-diaminoheptanedioate gamma-ligase (ADP-forming) (rxn02011_c0), EC 6.3.2.13
   ATP + meso-2,6-Diaminopimelate + UDP-N-acetylmuramoyl-L-alanyl-D-glutamate → ADP + Phosphate + H+ + UDP-N-acetylmuramoyl-L-alanyl-D-gamma-glutamyl-meso-2-6-diaminopimelate  (cytosol)
   Genes: SAR11G3_RS03535

6. UDP-N-acetylmuramoyl-L-alanyl-D-glutamyl-meso-2,6-diaminoheptanedioate:D-alanyl-D-alanine ligase(ADP-forming) (rxn03164_c0), EC 6.3.2.10, 6.3.2.15
   ATP + Ala-Ala + UDP-N-acetylmuramoyl-L-alanyl-D-gamma-glutamyl-meso-2-6-diaminopimelate → ADP + Phosphate + H+ + UDP-N-acetylmuramoyl-L-alanyl-D-glutamyl-6-carboxy-L-lysyl-D-alanyl- D-alanine  (cytosol)

7. meso-2,6-diaminoheptanedioate carboxy-lyase (L-lysine-forming) (rxn00313_c0), EC 4.1.1.20
   H+ + meso-2,6-Diaminopimelate → CO2 + L-Lysine  (cytosol)
   Genes: SAR11G3_RS02370

8. 2,3,4,5-Tetrahydrodipicolinate:NADP+ oxidoreductase (rxn02929_c0), EC 1.3.1.26
   NADPH + H+ + Dihydrodipicolinate → NADP + tetrahydrodipicolinate  (cytosol)

Genes: SAR11G3_RS02150, SAR11G3_RS03535, SAR11G3_RS02370, SAR11G3_RS02530, SAR11G3_RS02525